Organism: Vanilla planifolia
Source: MapMan bin assignment (PLAZA 5.0)

Genes assigned to this bin (1):
- HPP92_018490

MapMan bin: Photosynthesis > photophosphorylation > photosystem I > PS-I complex > component PsaD
Identifier: 1.1.4.2.4
Parent bin: Photosynthesis > photophosphorylation > photosystem I > PS-I complex
